Organism: Elaeis guineensis
Source: MapMan bin assignment (PLAZA 5.0)

Genes assigned to this bin (11):
p5.00_sc00001_p0029, p5.00_sc00018_p0195, p5.00_sc00028_p0045, p5.00_sc00039_p0113, p5.00_sc00059_p0037, p5.00_sc00069_p0013, p5.00_sc00085_p0026, p5.00_sc00099_p0013, p5.00_sc00112_p0040, p5.00_sc00126_p0032, p5.00_sc00193_p0009

MapMan bin: Protein modification > phosphorylation > protein serine/threonine phosphatase superfamily > PPM/PP2C Mn/Mg-dependent phosphatase families > clade A phosphatase
Identifier: 18.4.25.2.1
Parent bin: Protein modification > phosphorylation > protein serine/threonine phosphatase superfamily > PPM/PP2C Mn/Mg-dependent phosphatase families
